EMBL GEMs Intrasporangium chromatireducens Q5 1: Amino Acid Metabolism
Organism: Intrasporangium chromatireducens Q5 1
4 reactions and 6 genes.
The model file names no subsystems; reactions are grouped by the subsystem or pathway that their identifiers have in BiGG, VMH, KEGG or MetaCyc, so a group may be only a fragment of its pathway.

- L-Alanine + H2O + NAD+ → H+ + NADH + Ammonium + Pyruvate in the cytosol. L-alanine dehydrogenase (EC 1.4.1.1), encoded by WP_034714787.1.
- Glyceraldehyde 3-phosphate + L-Glutamine + Alpha-D-Ribose 5-phosphate → L-Glutamate + H+ + 3 H2O + Phosphate + Pyridoxal 5'-phosphate in the cytosol. Pyridoxal-5-phosphate synthase, encoded by WP_034714805.1 and WP_034716520.1.
- N2-Acetyl-L-ornithine + L-Glutamate ⇌ N-Acetyl-L-glutamate + Ornithine in the cytosol. Ornithine transacetylase (EC 2.3.1.35), encoded by WP_051518653.1 or WP_081793915.1.
- L-Glutamate 5-semialdehyde + H2O + NAD+ → L-Glutamate + 2 H+ + NADH in the cytosol. PUTA3 (EC 1.2.1.88), encoded by WP_034715543.1.